Organism: Triticum dicoccoides
Source: MapMan bin assignment (PLAZA 5.0)

Genes assigned to this bin (8):
- LOC119268092 (S-adenosylmethionine synthase 1)
- LOC119276021 (S-adenosylmethionine synthase 1-like)
- LOC119317352 (S-adenosylmethionine synthase 2)
- LOC119322711 (S-adenosylmethionine synthase 2-like)
- TRIDC6AG024270
- TRIDC6AG038210
- TRIDC6BG029570
- TRIDC6BG045190

MapMan bin: Coenzyme metabolism > S-adenosyl methionine (SAM) cycle > S-adenosyl methionine synthetase
Identifier: 7.3.1
Parent bin: Coenzyme metabolism > S-adenosyl methionine (SAM) cycle
